One subsystem of Path2Models BMID000000140898, a genome-scale metabolic model of Anabaena variabilis (strain ATCC 29413 / PCC 7937): 3 reactions and 4 genes.
The model assigns no subsystems; reactions are grouped by the KEGG pathway of their KEGG reaction, so a group may be only a fragment of its pathway. Arrows are two-way because the pipeline did not curate directions.

reaction | equation | compartment | EC | gene rule | PMID
2,5-dioxopentanoate:NADP+ 5-oxidoreductase | H2O + NADP(+) + 2,5-dioxopentanoate ⇌ 2 H(+) + 2-oxoglutarate + NADPH | intracellular | 1.2.1.-, 1.2.1.26, 1.2.1.3 | Ava_1554 or Ava_2258 | -
UDP-glucose:NAD+ 6-oxidoreductase | H2O + UDP-D-glucose(2-) + 2 NAD(+) ⇌ 3 H(+) + 2 NADH(2-) + UDP-alpha-D-glucuronate(3-) | intracellular | 1.1.1.22 | Ava_4589 or MetaCyc_GCY3_4649_MONOMER | -
D-Glucuronolactone:NAD+ oxidoreductase | 3 H(+) + NADH(2-) + D-glucarate ⇌ D-glucurono-6,3-lactone + 2 H2O + NAD(+) | intracellular | 1.2.1.3 | Ava_1554 or Ava_2258 | -

Subsystem: Ascorbate and aldarate metabolism